One subsystem of EMBL GEMs Pseudohaliea rubra DSM 19751, a genome-scale metabolic model of Pseudohaliea rubra DSM 19751: 10 reactions and 18 genes.
The model file names no subsystems; reactions are grouped by the subsystem or pathway that their identifiers have in BiGG, VMH, KEGG or MetaCyc, so a group may be only a fragment of its pathway.

- Cys-Gly + H2O -> L-Cysteine + Glycine in the cytosol. Alanyl aminopeptidase (cys-gly) (EC 3.4.13.18), encoded by WP_035513918.1 or WP_035514429.1 or WP_035516025.1.
- L-Cysteine + H2O -> Hydrogen sulfide + Ammonium + Pyruvate in the cytosol. Cysteine Desulfhydrase (EC 4.4.1.8), encoded by WP_035516291.1 or WP_035517490.1 or WP_035518186.1.
- O-Acetyl-L-serine + Hydrogen sulfide -> Acetate + L-Cysteine + H+ in the cytosol. Cysteine synthase (EC 2.5.1.65), encoded by WP_035518126.1.
- L-Cysteine -> L-Alanine + Sulfur in the cytosol. Cysteine desulfurase, encoded by WP_035513918.1.
- ATP + GTP + H2O + Sulfate -> Adenosine 5'-phosphosulfate + GDP + Phosphate + Diphosphate in the cytosol. Sulfate adenyltransferase (EC 2.7.7.4), encoded by WP_035516914.1.
- Adenosine 5'-phosphosulfate + ATP -> ADP + H+ + 3'-Phosphoadenylyl sulfate in the cytosol. Adenylyl-sulfate kinase (EC 2.7.1.25), encoded by WP_035516085.1 or WP_052094620.1.
- 3'-Phosphoadenylyl sulfate + Reduced thioredoxin -> 2 H+ + Adenosine 3',5'-bisphosphate + Sulfite + Oxidized thioredoxin in the cytosol. Phosphoadenylyl-sulfate reductase (thioredoxin) (EC 1.8.4.8), encoded by WP_035516725.1 or WP_035517993.1 or (WP_035515518.1 and WP_035517993.1) or (WP_035516725.1 and WP_035517993.1).
- H2O + Adenosine 3',5'-bisphosphate -> AMP + Phosphate in the cytosol. 3',5'-bisphosphate nucleotidase (EC 3.1.3.7), encoded by WP_035517740.1.
- Glutaredoxin (reduced) + 3'-Phosphoadenylyl sulfate -> Glutaredoxin (oxidized) + 2 H+ + Adenosine 3',5'-bisphosphate + Sulfite in the cytosol. Phosphoadenylyl-sulfate reductase (glutaredoxin) (EC 1.8.4.8), encoded by WP_035515110.1 or WP_035517447.1 or WP_035517993.1 or (WP_035515110.1 and WP_035517993.1) or (WP_035517447.1 and WP_035517993.1).
- Acetyl-CoA + L-Serine <-> O-Acetyl-L-serine + Coenzyme A in the cytosol. Serine O-acetyltransferase (EC 2.3.1.30), encoded by WP_035517872.1 or WP_052094350.1.

Genes: WP_035516085.1, WP_052094620.1, WP_035513918.1, WP_035514429.1, WP_035516025.1, WP_035517740.1, WP_035516291.1, WP_035517490.1, WP_035518186.1, WP_035518126.1, WP_035516725.1, WP_035517993.1, WP_035515518.1, WP_035515110.1, WP_035517447.1, WP_035516914.1, WP_035517872.1, WP_052094350.1

Subsystem: Cysteine Metabolism